One subsystem of AGORA2 Oceanobacillus jeddahense S5, a genome-scale metabolic model of Oceanobacillus jeddahense S5, version 2.01: 11 reactions and 15 genes.
Reactions are grouped by the subsystem they have in other AGORA2 strains.

1. 3-deoxy-D-arabino-heptulosonate 7-phosphate synthetase, EC 4.1.2.15
   D-Erythrose 4-phosphate + Water + Phosphoenolpyruvate => 2-Dehydro-3-deoxy-D-arabino-heptonate 7-phosphate + hydrogenphosphate  (cytoplasm)
   Genes: BN986_RS10140 and unknown genes

2. 3-dehydroquinate synthase, EC 4.2.3.4
   2-Dehydro-3-deoxy-D-arabino-heptonate 7-phosphate => 3-Dehydroquinate + hydrogenphosphate  (cytoplasm)
   Genes: BN986_RS14645

3. 3-dehydroquinate dehydratase, irreversible, EC 4.2.1.10
   3-Dehydroquinate => 3-Dehydroshikimate + Water  (cytoplasm)
   Genes: BN986_RS19520 or BN986_RS01760

4. shikimate dehydrogenase, EC 1.1.1.25
   3-Dehydroshikimate + proton + Nicotinamide adenine dinucleotide phosphate - reduced <=> Nicotinamide adenine dinucleotide phosphate + Shikimate  (cytoplasm)
   Genes: BN986_RS12080 or BN986_RS05500

5. shikimate kinase, EC 2.7.1.71
   ATP + Shikimate => ADP + proton + Shikimate 5-phosphate  (cytoplasm)
   Genes: BN986_RS06795

6. 3-phosphoshikimate 1-carboxyvinyltransferase, EC 2.5.1.19
   Phosphoenolpyruvate + Shikimate 5-phosphate <=> 5-O-(1-Carboxyvinyl)-3-phosphoshikimate + hydrogenphosphate  (cytoplasm)
   Genes: BN986_RS08850 or BN986_RS14625

7. chorismate synthase, EC 4.2.3.5
   5-O-(1-Carboxyvinyl)-3-phosphoshikimate => chorismate + hydrogenphosphate  (cytoplasm)
   Genes: BN986_RS14650

8. chorismate mutase, EC 5.4.99.5
   chorismate => Prephenate  (cytoplasm)
   Genes: BN986_RS14640

9. L-arogenate:2-oxoglutarate aminotransferase, EC 2.6.1.57
   L-Arogenate + Oxaloacetate <=> L-aspartate + Prephenate  (cytoplasm)
   Genes: BN986_RS14635

10. prephenate dehydratase, EC 4.2.1.51
   proton + Prephenate => Carbon dioxide + Water + keto-phenylpyruvate  (cytoplasm)
   Genes: BN986_RS00930 or BN986_RS15345

11. Phenylalanine Transaminase, EC 2.6.1.1, 2.6.1.42, 2.6.1.5, 2.6.1.57, 2.6.1.58, 2.6.1.9
   2-Oxoglutarate + L-phenylalanine <=> L-glutamate + keto-phenylpyruvate  (cytoplasm)
   Genes: BN986_RS14635 and BN986_RS20180

Subsystem: Phenylalanine metabolism